Organism: Mucor lusitanicus CBS 277.49. Proteins placed by automatic annotation (unreviewed entries).

Sub-pathway: IMP from hypoxanthine
Step 1 of 1: hypoxanthine phosphoribosyltransferase (EC 2.4.2.8). Genes: MUCCIDRAFT_110093 (A0A162R8E5), MUCCIDRAFT_154899 (A0A168PWK3)
  IMP + diphosphate = hypoxanthine + 5-phospho-alpha-D-ribose 1-diphosphate [RHEA:17973]

Not placed at a step:
Other members. Genes: MUCCIDRAFT_139349 (A0A162TSS1), MUCCIDRAFT_173785 (A0A162YRE6)

Pathway: IMP biosynthesis via salvage pathway (purine metabolism) in Mucor lusitanicus CBS 277.49.
